MapMan bin: Vesicle trafficking > post-Golgi trafficking > vesicle tethering > RAB-GTPase membrane association > RAB-GDI displacement factor (GDF) activities
Species: Avicennia marina
Database: MapMan bin assignment (PLAZA 5.0)
Identifier: 22.3.4.4.3
Parent bin: Vesicle trafficking > post-Golgi trafficking > vesicle tethering > RAB-GTPase membrane association
Child terms with annotated genes: Vesicle trafficking > post-Golgi trafficking > vesicle tethering > RAB-GTPase membrane association > RAB-GDI displacement factor (GDF) activities > A-class Rab-GDF protein (2); Vesicle trafficking > post-Golgi trafficking > vesicle tethering > RAB-GTPase membrane association > RAB-GDI displacement factor (GDF) activities > B-G-class Rab-GDF protein (9); Vesicle trafficking > post-Golgi trafficking > vesicle tethering > RAB-GTPase membrane association > RAB-GDI displacement factor (GDF) activities > H-class Rab-GDF protein (1)

Vesicle trafficking > post-Golgi trafficking > vesicle tethering > RAB-GTPase membrane association > RAB-GDI displacement factor (GDF) activities > A-class Rab-GDF protein (2):
MSTRG.5634 MSTRG.19061

Vesicle trafficking > post-Golgi trafficking > vesicle tethering > RAB-GTPase membrane association > RAB-GDI displacement factor (GDF) activities > B-G-class Rab-GDF protein (9):
MSTRG.10992 MSTRG.16131 MSTRG.187 MSTRG.22594 MSTRG.27298 MSTRG.4093 MSTRG.7043 MSTRG.9495 MSTRG.9929

Vesicle trafficking > post-Golgi trafficking > vesicle tethering > RAB-GTPase membrane association > RAB-GDI displacement factor (GDF) activities > H-class Rab-GDF protein (1):
- MSTRG.6822
